Oxidative phosphorylation - Aeromonas jandaei
KEGG pathway ajd00190
Organism: Aeromonas jandaei (Prokaryotes > Bacteria > other Gammaproteobacteria > Aeromonas)
Derived from the reference map by orthology, which does not show that the pathway is active here.
Only part of this genome's gene assignments is listed here.
Class: Metabolism > Energy metabolism

Reactions:
Succinate + Quinone => Fumarate + Hydroquinone. Quinone + Succinate <=> Hydroquinone + Fumarate (R02164, EC 1.3.5.1). Catalysed by succinate dehydrogenase flavoprotein subunit: sdhA (I6H43_01335); succinate dehydrogenase iron-sulfur subunit: I6H43_01330; succinate dehydrogenase cytochrome b subunit: sdhC (I6H43_01345); succinate dehydrogenase membrane anchor subunit: sdhD (I6H43_01340); succinate dehydrogenase flavoprotein subunit: frdA (I6H43_16045); succinate dehydrogenase iron-sulfur subunit: I6H43_16040; succinate dehydrogenase subunit C: I6H43_16035; succinate dehydrogenase subunit D: frdD (I6H43_16030).
Ubiquinone + NADH + H+ => Ubiquinol + NAD+. Ubiquinone + NADH + H+ + 4 H+ <=> Ubiquinol + NAD+ + 4 H+ (R11945, EC 7.1.1.2). Catalysed by NADH-quinone oxidoreductase subunit A: I6H43_19680; NADH-quinone oxidoreductase subunit B: I6H43_19675; NADH-quinone oxidoreductase subunit E: nuoE (I6H43_19665); NADH-quinone oxidoreductase subunit F: nuoF (I6H43_19660); NADH-quinone oxidoreductase subunit G: nuoG (I6H43_19655); NADH-quinone oxidoreductase subunit H: nuoH (I6H43_19650); NADH-quinone oxidoreductase subunit I: nuoI (I6H43_19645); NADH-quinone oxidoreductase subunit J: nuoJ (I6H43_19640); NADH-quinone oxidoreductase subunit K: nuoK (I6H43_19635); NADH-quinone oxidoreductase subunit L: nuoL (I6H43_19630); NADH-quinone oxidoreductase subunit M: nuoM (I6H43_19625); NADH-quinone oxidoreductase subunit N: nuoN (I6H43_19620); NADH-quinone oxidoreductase subunit C/D: nuoC (I6H43_19670).

Other genes on the map:
ccoN (I6H43_00375): cytochrome-c oxidase, cbb3-type subunit I [K00404; EC 7.1.1.9]
ccoO (I6H43_00380): cytochrome c oxidase cbb3-type subunit II [K00405]
ccoP (I6H43_00390): cytochrome c oxidase cbb3-type subunit III [K00406]
petA (I6H43_12405): ubiquinol-cytochrome c reductase iron-sulfur subunit [K00411; EC 7.1.1.8]
cydX (I6H43_13985): cytochrome bd-I oxidase subunit CydX [K00424; EC 7.1.1.7]
cydX (I6H43_18940): cytochrome bd-I oxidase subunit CydX [K00424; EC 7.1.1.7]
I6H43_13975: cytochrome ubiquinol oxidase subunit I [K00425; EC 7.1.1.7]
I6H43_18930: cytochrome ubiquinol oxidase subunit I [K00425; EC 7.1.1.7]
cydB (I6H43_13980): cytochrome d ubiquinol oxidase subunit II [K00426; EC 7.1.1.7]
cydB (I6H43_18935): cytochrome d ubiquinol oxidase subunit II [K00426; EC 7.1.1.7]
ppk1 (I6H43_03015): polyphosphate kinase 1 [K00937; EC 2.7.4.1]
ppa (I6H43_14280): inorganic diphosphatase [K01507; EC 3.6.1.1]
atpB (I6H43_10605): F-type H+-transporting ATPase subunit a [K02108]
atpF (I6H43_10595): F-type H+-transporting ATPase subunit b [K02109]
atpE (I6H43_10600): F-type H+-transporting ATPase subunit c [K02110]
atpA (I6H43_10585): F0F1 ATP synthase subunit alpha [K02111; EC 7.1.2.2, 7.2.2.1]
atpD (I6H43_10575): F0F1 ATP synthase subunit beta [K02112; EC 7.1.2.2, 7.2.2.1]
atpH (I6H43_10590): F-type H+-transporting ATPase subunit delta [K02113]
atpC (I6H43_10570): F-type H+-transporting ATPase subunit epsilon [K02114]
atpG (I6H43_10580): F-type H+-transporting ATPase subunit gamma [K02115]
cyoE (I6H43_18525): protoheme IX farnesyltransferase [K02257; EC 2.5.1.141]
cyoA (I6H43_18505): cytochrome o ubiquinol oxidase subunit II [K02297; EC 7.1.1.3]
cyoB (I6H43_18510): cytochrome o ubiquinol oxidase subunit I [K02298; EC 7.1.1.3]
I6H43_02675: NAD(P)/FAD-dependent oxidoreductase [K03885; EC 1.6.5.9]
I6H43_03760: manganese-dependent inorganic pyrophosphatase [K15986; EC 3.6.1.1]
ppk2 (I6H43_02200): polyphosphate kinase 2 [K22468; EC 2.7.4.34]

Modules complete in this genome:
Fumarate reductase, prokaryotes (M00150)
Cytochrome c oxidase, cbb3-type (M00156)
Cytochrome bd ubiquinol oxidase (M00153)
NADH:quinone oxidoreductase, prokaryotes (M00144)
Succinate dehydrogenase, prokaryotes (M00149)
Cytochrome bc1 complex respiratory unit (M00151)
F-type ATPase, prokaryotes and chloroplasts (M00157)
